Pathway: Carbapenem biosynthesis - Chelatococcus sp. CO-6
KEGG pathway chel00332
Organism: Chelatococcus sp. CO-6 (Prokaryotes > Bacteria > Alphaproteobacteria > Chelatococcus)
Projected from a reference pathway through KEGG orthologs, so not all of it need apply to this organism.
Class: Metabolism > Biosynthesis of other secondary metabolites

Carbapenems are broad-spectrum beta-lactam antibiotics, which are often considered as the antibiotics of last resort. A naturally occurring carbapenem, thienamycin, was first discovered in Streptomyces cattleya. This diagram shows how a simple carbapenem, carbapenem-3-carboxylate, is synthesized from malonyl-CoA and pyrroline-5-carboxylate. For structurally complex carbapenems, such as thienamycin, olivanic acid, epi-thienamycin and carbapenems of the OA-6129 group, uncertainty remains about the mechanism and timing for the inversion of the C-5 carbapenam bridgehead, the desaturation of the C-2/C-3 bond and the attachment of the C-2 and C-6 side chains.

Reactions
- L-Glutamate => L-Glutamyl 5-phosphate. ATP + L-Glutamate <=> ADP + L-Glutamyl 5-phosphate (R00239, EC 2.7.2.11). Catalysed by glutamate 5-kinase: AL346_11795.
- L-Glutamyl 5-phosphate => L-Glutamate 5-semialdehyde. L-Glutamate 5-semialdehyde + Orthophosphate + NADP+ <=> L-Glutamyl 5-phosphate + NADPH + H+ (R03313, EC 1.2.1.41). Catalysed by glutamate-5-semialdehyde dehydrogenase: proA (AL346_11790).
